Propanoate degradation in Bifidobacterium angulatum DSM 20098 = JCM 7096

Class: Organic acid metabolism. Proteins placed by automatic annotation (unreviewed entries).

Member: aconitate hydratase (EC 4.2.1.3); 2-methylisocitrate dehydratase (EC 4.2.1.99). Genes: acnA (BIFANG_02676, C4FED6)
  citrate = D-threo-isocitrate [RHEA:10336]
  (2S,3R)-3-hydroxybutane-1,2,3-tricarboxylate = 2-methyl-cis-aconitate + H2O [RHEA:17941]
Member: 3-isopropylmalate dehydratase (EC 4.2.1.33). Genes: leuC (BIFANG_03720, C4FH85)
  (2R,3S)-3-isopropylmalate = (2S)-2-isopropylmalate [RHEA:32287]
